UDP-α-D-glucuronate biosynthesis (from UDP-glucose)

Organism: Phyllostachys edulis
Source: MosobambooCyc enzyme list, placed on PMN pathways by enzyme name (computationally predicted pathway/genome database)

Reactions in order:
1. UDP-α-D-glucose + H2O + 2 NAD+ => UDP-α-D-glucuronate + 2 NADH + 3 H+ (EC 1.1.1.22; UGD-RXN)
   enzyme: UDP-glucose 6-dehydrogenase, encoded by PH02Gene10473, PH02Gene19803, PH02Gene20841, PH02Gene38725, PH02Gene09808, PH02Gene39194, PH02Gene39195, PH02Gene39200, PH02Gene21681, PH02Gene21682, PH02Gene18078, PH02Gene47615, PH02Gene47617, PH02Gene29082

Genes (14): PH02Gene10473, PH02Gene19803, PH02Gene20841, PH02Gene38725, PH02Gene09808, PH02Gene39194, PH02Gene39195, PH02Gene39200, PH02Gene21681, PH02Gene21682, PH02Gene18078, PH02Gene47615, PH02Gene47617, PH02Gene29082

Identifier: PWY-7346
Synonyms: UDP-α-D-glucuronate biosynthesis; UDP-glucuronic acid biosynthesis (from UDP-glucose); UDP-GlcA biosynthesis
Pathway class: UDP-sugar Biosynthesis
Part of: UDP-α-D-xylose biosynthesis
Linked pathways: UDP-α-D-glucose -> UDP-α-D-glucose biosynthesis I
Evidence in the reference record: experimental

Summary (from the reference record of this pathway):
General Background UDP-α-D-glucuronate is a common compound found in all kingdoms of life. In some Gram-negative bacteria it is a precursor for synthesis of the O-antigen, a component of the outer membrane lipopolysaccharides (see superpathway of UDP-glucose-derived O-antigen building blocks biosynthesis), or of cell wall components such as colanic acid (see colanic acid building blocks biosynthesis). In some Gram-positive bacteria it is involved in the synthesis of the capsular polysaccharide [PMID 7929009]. In plants a large amount of the cell-wall biomass is derived from UDP-α-D-glucuronate through the complex interconversion of nucleotide sugars (for review see [PMID 15134748]). UDP-α-D-glucuronate is converted to a number of other sugars including UDP-α-D-galacturonate, UDP-α-D-xylose and UDP-β-L-arabinopyranose (see UDP-sugars interconversion), which form diverse plant cell wall hemicellulose polymers. In animals UDP-α-D-glucuronate is an intermediate in the synthesis of L-ascorbate by certain organsisms (see L-ascorbate biosynthesis IV and L-ascorbate biosynthesis V). The other anomeric form, β-D-glucuronate, is found in glycosaminoglycan side chains of proteoglycan core proteins and polymers, such as hyaluronan and chondroitin sulfate. It is also the substrate for liver glucuronosyltransferases that glucuronidate xenobiotics and some endogenous compounds in an important pathway for the metabolism of toxins and drugs. The resulting glucuronides are rapidly excreted through the biliary tract or kidneys (in [PMID 9737970]). About This Pathway The most common route for formation of UDP-α-D-glucuronate is by the hydroxylation of UDP-α-D-glucose, catalyzed by EC 1.1.1.22, UDP-glucose 6-dehydrogenase. A second route has been observed in plants, starting with the polyol myo-inositol (see UDP-α-D-glucuronate biosynthesis (from myo-inositol)).
